Organism: Nonomuraea muscovyensis. Proteins placed by automatic annotation (unreviewed entries).

Member: glutathione gamma-glutamate hydrolase (EC 3.4.19.13); gamma-glutamyltransferase (EC 2.3.2.2). Genes: FHU36_007444 (A0A7X0C9M6)
  glutathione + H2O = L-cysteinylglycine + L-glutamate [RHEA:28807]
  an S-substituted glutathione + H2O = an S-substituted L-cysteinylglycine + L-glutamate [RHEA:59468]
  an N-terminal (5-L-glutamyl)-[peptide] + an alpha-amino acid = 5-L-glutamyl amino acid + an N-terminal L-alpha-aminoacyl-[peptide] [RHEA:23904]

Pathway: glutathione metabolism (sulfur metabolism) in Nonomuraea muscovyensis.
